One subsystem of EMBL GEMs Mycobacterium aurum NCTC 10437, a genome-scale metabolic model of Mycobacterium aurum NCTC 10437: 11 reactions and 14 genes.
The model file names no subsystems; reactions are grouped by the subsystem or pathway that their identifiers have in BiGG, VMH, KEGG or MetaCyc, so a group may be only a fragment of its pathway.

1. Allantoinase, EC 3.5.2.5
   Allantoin + H2O -> Allantoate + H+  (cytosol)
   Genes: WP_048631896.1 or WP_048632355.1 or WP_048635166.1 or WP_083442970.1 or WP_083442996.1

2. Carbamate kinase, EC 2.7.2.2
   ATP + CO2 + Ammonium <-> ADP + Carbamoyl phosphate + 2 H+  (cytosol)
   Genes: WP_048633013.1

3. Cyanate aminohydrolase, EC 4.2.1.104
   Cyanate + 3 H+ + Bicarbonate -> 2 CO2 + Ammonium  (cytosol)
   Genes: WP_048632920.1

4. GLYCL 2, EC 2.1.2.10
   CO2 + 5,10-Methylenetetrahydrofolate + NADH + Ammonium -> Glycine + NAD+ + 5,6,7,8-Tetrahydrofolate  (cytosol)
   Genes: WP_048634971.1

5. Carboxylic acid dissociation
   CO2 + H2O <-> Carbonic acid  (cytosol)
   Genes: WP_048634232.1

6. Nitric oxide dioxygenase, EC 1.14.12.17
   NADH + 2 Nitric oxide + 2 O2 -> H+ + NAD+ + 2 Nitrate  (cytosol)
   Genes: WP_048630177.1

7. Ferredoxin-nitrate reductase, EC 1.7.7.2
   2 H+ + Nitrate + 2 Reduced ferredoxin -> H2O + Nitrite + 2 Oxidized ferredoxin  (cytosol)
   Genes: WP_048631707.1

8. Nitrite reductase (NADH)
   4 H+ + 3 NADH + Nitrite -> H2O + 3 NAD+ + Ammonium hydroxide  (cytosol)
   Genes: WP_048632546.1 and WP_048632547.1 and WP_048633078.1

9. Nitrite reductase (NADPH), EC 1.7.1.4
   4 H+ + 3 NADPH + Nitrite -> H2O + 3 NADP+ + Ammonium hydroxide  (cytosol)
   Genes: WP_048632546.1 and WP_048632547.1 and WP_048633078.1

10. Nitric oxide dioxygenase, EC 1.14.12.17
   NADPH + 2 Nitric oxide + 2 O2 -> H+ + NADP+ + 2 Nitrate  (cytosol)
   Genes: WP_048630177.1

11. Ureidoglycolate hydrolase, EC 3.5.3.19
   2 H+ + H2O + (-)-Ureidoglycolate -> CO2 + Glyoxylate + 2 Ammonium  (cytosol)

Genes: WP_048631896.1, WP_048632355.1, WP_048635166.1, WP_083442970.1, WP_083442996.1, WP_048633013.1, WP_048632920.1, WP_048634971.1, WP_048634232.1, WP_048631707.1, WP_048630177.1, WP_048632546.1, WP_048632547.1, WP_048633078.1

Subsystem: Nitrogen metabolism